One subsystem of EMBL GEMs Haliea salexigens DSM 19537, a genome-scale metabolic model of Haliea salexigens DSM 19537: 55 reactions and 41 genes.
The model file names no subsystems; reactions are grouped by the subsystem or pathway that their identifiers have in BiGG, VMH, KEGG or MetaCyc, so a group may be only a fragment of its pathway.

1. Acyl-CoA dehydrogenase (butanoyl-CoA), EC 1.3.99.3
   Butanoyl-CoA + FAD <=> Crotonoyl-CoA + FADH2  (cytosol)
   Genes: G533_RS0102340 [WP_027948577_1] or G533_RS0105610 [WP_027949125_1] or G533_RS0108835 [WP_027949649_1] or G533_RS0108850 [WP_027949652_1] or G533_RS0114915 [WP_027950652_1] or G533_RS0116350 [WP_027950896_1] or G533_RS0116710 [WP_027950956_1] or G533_RS20670 [WP_051230002_1]

2. 3-hydroxyacyl-CoA dehydratase (3-hydroxybutanoyl-CoA), EC 4.2.1.55
   (S)-3-Hydroxybutanoyl-CoA <=> Crotonoyl-CoA + H2O  (cytosol)
   Genes: G533_RS0100525 [WP_027948263_1] or fadB [WP_027949790_1] or G533_RS0116705 [WP_027950955_1] or WP_027950967.1 or G533_RS0117355 [WP_027951048_1] or G533_RS0117685 [WP_027951091_1] or G533_RS0111115 [WP_035527661_1]

3. Acyl-CoA dehydrogenase (hexanoyl-CoA), EC 1.3.99.3
   FAD + Hexanoyl-CoA (n-C6:0CoA) <=> FADH2 + Trans-Hex-2-enoyl-CoA  (cytosol)
   Genes: G533_RS0102340 [WP_027948577_1] or G533_RS0105610 [WP_027949125_1] or G533_RS0108835 [WP_027949649_1] or G533_RS0108850 [WP_027949652_1] or G533_RS0114915 [WP_027950652_1] or G533_RS0116350 [WP_027950896_1] or G533_RS0116710 [WP_027950956_1] or G533_RS20670 [WP_051230002_1]

4. 3-hydroxyacyl-CoA dehydratase (3-hydroxyhexanoyl-CoA), EC 4.2.1.74
   (S)-3-Hydroxyhexanoyl-CoA <=> H2O + Trans-Hex-2-enoyl-CoA  (cytosol)
   Genes: G533_RS0100525 [WP_027948263_1] or fadB [WP_027949790_1] or G533_RS0116705 [WP_027950955_1] or WP_027950967.1 or G533_RS0117355 [WP_027951048_1] or G533_RS0117385 [WP_027951053_1] or G533_RS0117685 [WP_027951091_1] or G533_RS0111115 [WP_035527661_1]

5. Acyl-CoA dehydrogenase (octanoyl-CoA), EC 1.3.99.3
   FAD + Octanoyl-CoA (n-C8:0CoA) <=> FADH2 + Trans-Oct-2-enoyl-CoA  (cytosol)
   Genes: G533_RS0102340 [WP_027948577_1] or G533_RS0105610 [WP_027949125_1] or G533_RS0108835 [WP_027949649_1] or G533_RS0108850 [WP_027949652_1] or G533_RS0114915 [WP_027950652_1] or G533_RS0116350 [WP_027950896_1] or G533_RS0116710 [WP_027950956_1] or G533_RS20670 [WP_051230002_1]

6. 3-hydroxyacyl-CoA dehydratase (3-hydroxyoctanoyl-CoA), EC 4.2.1.74
   (S)-3-Hydroxyoctanoyl-CoA <=> H2O + Trans-Oct-2-enoyl-CoA  (cytosol)
   Genes: G533_RS0100525 [WP_027948263_1] or fadB [WP_027949790_1] or G533_RS0116705 [WP_027950955_1] or WP_027950967.1 or G533_RS0117355 [WP_027951048_1] or G533_RS0117385 [WP_027951053_1] or G533_RS0117685 [WP_027951091_1] or G533_RS0111115 [WP_035527661_1]

7. Acyl-CoA dehydrogenase (dodecanoyl-CoA), EC 1.3.99.3
   Dodecanoyl-CoA (n-C12:0CoA) + FAD => Trans-Dodec-2-enoyl-CoA + FADH2  (cytosol)
   Genes: G533_RS0102340 [WP_027948577_1] or G533_RS0105610 [WP_027949125_1] or G533_RS0108835 [WP_027949649_1] or G533_RS0108850 [WP_027949652_1] or G533_RS0114915 [WP_027950652_1] or G533_RS0116350 [WP_027950896_1] or G533_RS0116710 [WP_027950956_1] or G533_RS20670 [WP_051230002_1]

8. 3-hydroxyacyl-CoA dehydratase (3-hydroxydodecanoyl-CoA), EC 4.2.1.74
   (S)-3-Hydroxydodecanoyl-CoA <=> Trans-Dodec-2-enoyl-CoA + H2O  (cytosol)
   Genes: G533_RS0100525 [WP_027948263_1] or fadB [WP_027949790_1] or G533_RS0116705 [WP_027950955_1] or WP_027950967.1 or G533_RS0117355 [WP_027951048_1] or G533_RS0117685 [WP_027951091_1] or G533_RS0111115 [WP_035527661_1]

9. Acyl-CoA dehydrogenase (tetradecanoyl-CoA), EC 1.3.99.3
   FAD + Tetradecanoyl-CoA (n-C14:0CoA) <=> FADH2 + Trans-Tetradec-2-enoyl-CoA  (cytosol)
   Genes: G533_RS0102340 [WP_027948577_1] or G533_RS0105610 [WP_027949125_1] or G533_RS0108835 [WP_027949649_1] or G533_RS0108850 [WP_027949652_1] or G533_RS0114915 [WP_027950652_1] or G533_RS0116350 [WP_027950896_1] or G533_RS0116710 [WP_027950956_1] or G533_RS20670 [WP_051230002_1]

10. 3-cis-2-trans-enoyl-CoA isomerase, EC 5.3.3.8
   Tetradecenoyl-CoA (n-C14:1CoA) <=> Trans-Tetradec-2-enoyl-CoA  (cytosol)
   Genes: G533_RS0100525 [WP_027948263_1] or fadB [WP_027949790_1] or G533_RS0110890 [WP_027949976_1] or G533_RS0116705 [WP_027950955_1] or WP_027950967.1 or G533_RS0117355 [WP_027951048_1] or G533_RS0117685 [WP_027951091_1] or G533_RS0111115 [WP_035527661_1]

11. 3-hydroxyacyl-CoA dehydratase (3-hydroxytetradecanoyl-CoA), EC 4.2.1.74
   (S)-3-Hydroxytetradecanoyl-CoA <=> H2O + Trans-Tetradec-2-enoyl-CoA  (cytosol)
   Genes: G533_RS0100525 [WP_027948263_1] or fadB [WP_027949790_1] or G533_RS0116705 [WP_027950955_1] or WP_027950967.1 or G533_RS0117355 [WP_027951048_1] or G533_RS0117385 [WP_027951053_1] or G533_RS0117685 [WP_027951091_1] or G533_RS0111115 [WP_035527661_1]

12. Acyl-CoA dehydrogenase (octadecanoyl-CoA)
   FAD + Stearoyl-CoA (n-C18:0CoA) <=> FADH2 + Trans-Octadec-2-enoyl-CoA  (cytosol)
   Genes: G533_RS0102340 [WP_027948577_1] or G533_RS0105610 [WP_027949125_1] or G533_RS0108835 [WP_027949649_1] or G533_RS0108850 [WP_027949652_1] or G533_RS0114915 [WP_027950652_1] or G533_RS0116350 [WP_027950896_1] or G533_RS0116710 [WP_027950956_1] or G533_RS20670 [WP_051230002_1]

13. 3-cis-2-trans-enoyl-CoA isomerase, EC 5.3.3.8
   Octadecenoyl-CoA (n-C18:1CoA) <=> Trans-Octadec-2-enoyl-CoA  (cytosol)
   Genes: G533_RS0100525 [WP_027948263_1] or fadB [WP_027949790_1] or G533_RS0110890 [WP_027949976_1] or G533_RS0116705 [WP_027950955_1] or WP_027950967.1 or G533_RS0117355 [WP_027951048_1] or G533_RS0117685 [WP_027951091_1] or G533_RS0111115 [WP_035527661_1]

14. 3-hydroxyacyl-CoA dehydratase (3-hydroxyoctadecanoyl-CoA), EC 4.2.1.134
   (S)-3-Hydroxyoctadecanoyl-CoA <=> H2O + Trans-Octadec-2-enoyl-CoA  (cytosol)
   Genes: G533_RS0100525 [WP_027948263_1] or fadB [WP_027949790_1] or G533_RS0116705 [WP_027950955_1] or WP_027950967.1 or G533_RS0117355 [WP_027951048_1] or G533_RS0117685 [WP_027951091_1] or G533_RS0111115 [WP_035527661_1]

15. 3-cis-2-trans-enoyl-CoA isomerase, EC 5.3.3.8
   Hexadecenoyl-CoA (n-C16:1CoA) <=> Trans-Hexadec-2-enoyl-CoA  (cytosol)
   Genes: G533_RS0100525 [WP_027948263_1] or fadB [WP_027949790_1] or G533_RS0110890 [WP_027949976_1] or G533_RS0116705 [WP_027950955_1] or WP_027950967.1 or G533_RS0117355 [WP_027951048_1] or G533_RS0117685 [WP_027951091_1] or G533_RS0111115 [WP_035527661_1]

16. Acyl-CoA dehydrogenase (hexadecanoyl-CoA), EC 1.3.99.3
   FAD + Palmitoyl-CoA (n-C16:0CoA) <=> FADH2 + Trans-Hexadec-2-enoyl-CoA  (cytosol)
   Genes: G533_RS0102340 [WP_027948577_1] or G533_RS0105610 [WP_027949125_1] or G533_RS0108835 [WP_027949649_1] or G533_RS0108850 [WP_027949652_1] or G533_RS0114915 [WP_027950652_1] or G533_RS0116350 [WP_027950896_1] or G533_RS0116710 [WP_027950956_1] or G533_RS20670 [WP_051230002_1]

17. 3-hydroxyacyl-CoA dehydratase (3-hydroxyhexadecanoyl-CoA), EC 4.2.1.74
   (S)-3-Hydroxyhexadecanoyl-CoA <=> H2O + Trans-Hexadec-2-enoyl-CoA  (cytosol)
   Genes: G533_RS0100525 [WP_027948263_1] or fadB [WP_027949790_1] or G533_RS0116705 [WP_027950955_1] or WP_027950967.1 or G533_RS0117355 [WP_027951048_1] or G533_RS0117385 [WP_027951053_1] or G533_RS0117685 [WP_027951091_1] or G533_RS0111115 [WP_035527661_1]

18. Phosphatidic acid synthase (Ecoli)
   Glycerol 3-phosphate + 0.14 Cis-hexadec-9-enoyl-[acyl-carrier protein] (n-C16:1) + 0.04 Myristoyl-ACP (n-C14:0ACP) + Cis-octadec-11-enoyl-[acyl-carrier protein] (n-C18:1) + 0.72 Palmitoyl-ACP (n-C16:0ACP) + 0.1 Cis-tetradec-7-enoyl-[acyl-carrier protein] (n-C14:1) => 2 Acyl carrier protein + 0.02 Phosphatidate (E.coli)  (cytosol)

19. Acetyl-CoA ACP transacylase, EC 2.3.1.86
   Acyl carrier protein + Acetyl-CoA <=> Acetyl-ACP + CoA  (cytosol)
   Genes: G533_RS0100895 [WP_027948324_1] or G533_RS0105750 [WP_027949142_1] or fabB [WP_027950912_1] or G533_RS23665 [WP_051230586_1]

20. Beta-ketoacyl-ACP synthase, EC 2.3.1.86
   Acetyl-ACP + H+ + Malonyl-[acyl-carrier protein] => Acyl carrier protein + Acetoacetyl-ACP + CO2  (cytosol)
   Genes: G533_RS0100895 [WP_027948324_1] or G533_RS0105750 [WP_027949142_1] or fabB [WP_027950912_1] or fabF [WP_027951010_1] or G533_RS23665 [WP_051230586_1] or (G533_RS0105750 [WP_027949142_1] and G533_RS23665 [WP_051230586_1])

21. Malonyl-CoA-ACP transacylase, EC 2.3.1.86
   Acyl carrier protein + Malonyl-CoA <=> CoA + Malonyl-[acyl-carrier protein]  (cytosol)
   Genes: fabD [WP_027951007_1] or (fabD [WP_027951007_1] and acpP [WP_027951009_1])

22. Beta-ketoacyl-ACP synthase (2), EC 2.3.1.180
   Acetyl-CoA + H+ + Malonyl-[acyl-carrier protein] => Acetoacetyl-ACP + CO2 + CoA  (cytosol)
   Genes: G533_RS0100895 [WP_027948324_1] or G533_RS23665 [WP_051230586_1] or (G533_RS0105750 [WP_027949142_1] and G533_RS23665 [WP_051230586_1])

23. 3-hydroxy-myristoyl-ACP synthesis
   Dodecanoyl-ACP (n-C12:0ACP) + 2 H+ + Malonyl-[acyl-carrier protein] + NADPH => (R)-3-Hydroxytetradecanoyl-[acyl-carrier protein] + Acyl carrier protein + CO2 + NADP+  (cytosol)
   Genes: (fabB [WP_027950912_1] and fabG [WP_027951008_1]) or (fabG [WP_027951008_1] and fabF [WP_027951010_1]) or (G533_RS0105750 [WP_027949142_1] and G533_RS0106025 [WP_027949185_1] and G533_RS23665 [WP_051230586_1]) or (G533_RS0105750 [WP_027949142_1] and G533_RS0107465 [WP_027949415_1] and G533_RS23665 [WP_051230586_1]) or (G533_RS0105750 [WP_027949142_1] and G533_RS0114615 [WP_027950598_1] and G533_RS23665 [WP_051230586_1])

24. Malonyl-ACP decarboxylase, EC 4.1.1.87
   H+ + Malonyl-[acyl-carrier protein] => Acetyl-ACP + CO2  (cytosol)
   Genes: G533_RS0100895 [WP_027948324_1] or G533_RS0105750 [WP_027949142_1] or fabB [WP_027950912_1] or G533_RS23665 [WP_051230586_1]

25. CDP-Diacylglycerol synthetase (Ecoli)
   CTP + H+ + 0.02 Phosphatidate (E.coli) <=> Diphosphate + 0.02 CDPdiacylglycerol (E coli)  (cytosol)

26. Phosphatidylglycerol synthase (Ecoli)
   Glycerol 3-phosphate + 0.02 CDPdiacylglycerol (E coli) <=> CMP + H+ + 0.02 Phosphatidylglycerophosphate (Ecoli)  (cytosol)
   Genes: WP_084638870.1

27. Phosphatidylglycerol phosphate phosphatase (Ecoli), EC 3.1.3.27
   H2O + 0.02 Phosphatidylglycerophosphate (Ecoli) => Phosphate + 0.02 Phosphatidylglycerol (Ecoli)  (cytosol)
   Genes: WP_035528558.1

28. Acetyl-CoA C-acetyltransferase, EC 2.3.1.9
   2 Acetyl-CoA <=> Acetoacetyl-CoA + CoA  (cytosol)
   Genes: G533_RS0107085 [WP_027949350_1] or G533_RS0108840 [WP_027949650_1] or G533_RS0108865 [WP_027949655_1] or G533_RS0117360 [WP_027951049_1]

29. 3-hydroxyacyl-CoA dehydrogenase (acetoacetyl-CoA), EC 1.1.1.35
   Acetoacetyl-CoA + H+ + NADH <=> (S)-3-Hydroxybutanoyl-CoA + NAD+  (cytosol)
   Genes: fadB [WP_027949790_1]

30. 3-hydroxyacyl-CoA dehydrogenase (acetoacetyl-CoA), EC 1.1.1.35
   (S)-3-Hydroxybutanoyl-CoA + NAD+ => Acetoacetyl-CoA + H+ + NADH  (cytosol)
   Genes: G533_RS0102025 [WP_027948519_1] or fadB [WP_027949790_1] or G533_RS0110890 [WP_027949976_1]

31. 3-ketoacyl-CoA thiolase, EC 2.3.1.9
   Acetoacetyl-CoA + CoA => 2 Acetyl-CoA  (cytosol)
   Genes: G533_RS0105760 [WP_027949143_1] or G533_RS0108840 [WP_027949650_1] or fadA [WP_027949789_1]

32. Acetyl-CoA C-acyltransferase (butanoyl-CoA) (r), EC 2.3.1.9
   Acetyl-CoA + Butanoyl-CoA <=> 3-Oxohexanoyl-CoA + CoA  (cytosol)
   Genes: G533_RS0107085 [WP_027949350_1] or G533_RS0108840 [WP_027949650_1]

33. 3-hydroxyacyl-CoA dehydrogenase (3-oxohexanoyl-CoA), EC 1.1.1.35
   3-Oxohexanoyl-CoA + H+ + NADH <=> (S)-3-Hydroxyhexanoyl-CoA + NAD+  (cytosol)
   Genes: fadB [WP_027949790_1]

34. 3-hydroxyacyl-CoA dehydrogenase (3-oxohexanoyl-CoA), EC 1.1.1.35
   (S)-3-Hydroxyhexanoyl-CoA + NAD+ => 3-Oxohexanoyl-CoA + H+ + NADH  (cytosol)
   Genes: G533_RS0102025 [WP_027948519_1] or fadB [WP_027949790_1] or G533_RS0110890 [WP_027949976_1]

35. Acetyl-CoA C-acyltransferase (hexanoyl-CoA) (r), EC 2.3.1.9
   Acetyl-CoA + Hexanoyl-CoA (n-C6:0CoA) <=> 3-Oxooctanoyl-CoA + CoA  (cytosol)
   Genes: G533_RS0107085 [WP_027949350_1] or G533_RS0108840 [WP_027949650_1]

36. 3-hydroxyacyl-CoA dehydrogenase (3-oxooctanoyl-CoA), EC 1.1.1.35
   3-Oxooctanoyl-CoA + H+ + NADH <=> (S)-3-Hydroxyoctanoyl-CoA + NAD+  (cytosol)
   Genes: fadB [WP_027949790_1]

37. 3-hydroxyacyl-CoA dehydrogenase (3-oxooctanoyl-CoA), EC 1.1.1.35
   (S)-3-Hydroxyoctanoyl-CoA + NAD+ => 3-Oxooctanoyl-CoA + H+ + NADH  (cytosol)
   Genes: G533_RS0102025 [WP_027948519_1] or fadB [WP_027949790_1] or G533_RS0110890 [WP_027949976_1]

38. Acetyl-CoA C-acyltransferase (octanoyl-CoA) (r), EC 2.3.1.9
   Acetyl-CoA + Octanoyl-CoA (n-C8:0CoA) <=> 3-Oxodecanoyl-CoA + CoA  (cytosol)
   Genes: G533_RS0107085 [WP_027949350_1] or G533_RS0108840 [WP_027949650_1]

39. 3-hydroxyacyl-CoA dehydrogenase (3-oxodecanoyl-CoA), EC 1.1.1.35
   3-Oxodecanoyl-CoA + H+ + NADH <=> (S)-3-Hydroxydecanoyl-CoA + NAD+  (cytosol)
   Genes: fadB [WP_027949790_1]

40. 3-hydroxyacyl-CoA dehydratase (3-hydroxydecanoyl-CoA), EC 4.2.1.74
   (S)-3-Hydroxydecanoyl-CoA <=> Trans-Dec-2-enoyl-CoA + H2O  (cytosol)
   Genes: G533_RS0100525 [WP_027948263_1] or fadB [WP_027949790_1] or G533_RS0116705 [WP_027950955_1] or WP_027950967.1 or G533_RS0117355 [WP_027951048_1] or G533_RS0117385 [WP_027951053_1] or G533_RS0117685 [WP_027951091_1] or G533_RS0111115 [WP_035527661_1]

41. Acyl-CoA dehydrogenase (decanoyl-CoA), EC 1.3.99.3
   Decanoyl-CoA (n-C10:0CoA) + FAD <=> Trans-Dec-2-enoyl-CoA + FADH2  (cytosol)
   Genes: G533_RS0102340 [WP_027948577_1] or G533_RS0105610 [WP_027949125_1] or G533_RS0108835 [WP_027949649_1] or G533_RS0108850 [WP_027949652_1] or G533_RS0114915 [WP_027950652_1] or G533_RS0116350 [WP_027950896_1] or G533_RS0116710 [WP_027950956_1] or G533_RS20670 [WP_051230002_1]

42. 3-hydroxyacyl-CoA dehydrogenase (3-oxodecanoyl-CoA), EC 1.1.1.35
   (S)-3-Hydroxydecanoyl-CoA + NAD+ => 3-Oxodecanoyl-CoA + H+ + NADH  (cytosol)
   Genes: G533_RS0102025 [WP_027948519_1] or fadB [WP_027949790_1] or G533_RS0110890 [WP_027949976_1]

43. Acetyl-CoA C-acyltransferase (dodecanoyl-CoA) (r), EC 2.3.1.9
   Acetyl-CoA + Dodecanoyl-CoA (n-C12:0CoA) <=> 3-Oxotetradecanoyl-CoA + CoA  (cytosol)
   Genes: G533_RS0107085 [WP_027949350_1] or G533_RS0108840 [WP_027949650_1]

44. 3-hydroxyacyl-CoA dehydrogenase (3-oxotetradecanoyl-CoA), EC 1.1.1.35
   3-Oxotetradecanoyl-CoA + H+ + NADH <=> (S)-3-Hydroxytetradecanoyl-CoA + NAD+  (cytosol)
   Genes: fadB [WP_027949790_1]

45. 3-hydroxyacyl-CoA dehydrogenase (3-oxotetradecanoyl-CoA), EC 1.1.1.35
   (S)-3-Hydroxytetradecanoyl-CoA + NAD+ => 3-Oxotetradecanoyl-CoA + H+ + NADH  (cytosol)
   Genes: G533_RS0102025 [WP_027948519_1] or fadB [WP_027949790_1] or G533_RS0110890 [WP_027949976_1]

46. Acetyl-CoA C-acyltransferase (tetradecanoyl-CoA) (r), EC 2.3.1.9
   Acetyl-CoA + Tetradecanoyl-CoA (n-C14:0CoA) <=> 3-Oxohexadecanoyl-CoA + CoA  (cytosol)
   Genes: G533_RS0107085 [WP_027949350_1] or G533_RS0108840 [WP_027949650_1]

47. 3-hydroxyacyl-CoA dehydrogenase (3-oxohexadecanoyl-CoA), EC 1.1.1.35
   3-Oxohexadecanoyl-CoA + H+ + NADH <=> (S)-3-Hydroxyhexadecanoyl-CoA + NAD+  (cytosol)
   Genes: fadB [WP_027949790_1]

48. 3-hydroxyacyl-CoA dehydrogenase (3-oxohexadecanoyl-CoA), EC 1.1.1.35
   (S)-3-Hydroxyhexadecanoyl-CoA + NAD+ => 3-Oxohexadecanoyl-CoA + H+ + NADH  (cytosol)
   Genes: G533_RS0102025 [WP_027948519_1] or fadB [WP_027949790_1] or G533_RS0110890 [WP_027949976_1]

49. Acetyl-CoA acyltransferase (hexadecanoyl-CoA), (r)
   3-Oxooctadecanoyl-CoA + CoA <=> Acetyl-CoA + Palmitoyl-CoA (n-C16:0CoA)  (cytosol)
   Genes: G533_RS0107085 [WP_027949350_1] or G533_RS0108840 [WP_027949650_1]

50. Acetyl-CoA carboxylase, EC 6.4.1.2
   Acetyl-CoA + ATP + Bicarbonate => ADP + H+ + Malonyl-CoA + Phosphate  (cytosol)
   Genes: accA [WP_027949215_1] and accC [WP_027950423_1] and accB [WP_027950424_1] and accD [WP_035527019_1]

51. Acetyl-CoA C-acyltransferase (decanoyl-CoA) (r), EC 2.3.1.9
   3-Oxododecanoyl-CoA + CoA => Acetyl-CoA + Decanoyl-CoA (n-C10:0CoA)  (cytosol)
   Genes: G533_RS0107085 [WP_027949350_1] or G533_RS0108840 [WP_027949650_1]

52. 3-hydroxyacyl-CoA dehydrogenase (3-oxododecanoyl-CoA), EC 1.1.1.35
   3-Oxododecanoyl-CoA + H+ + NADH <=> (S)-3-Hydroxydodecanoyl-CoA + NAD+  (cytosol)
   Genes: fadB [WP_027949790_1]

53. 3-hydroxyacyl-CoA dehydrogenase (3-oxododecanoyl-CoA), EC 1.1.1.35
   (S)-3-Hydroxydodecanoyl-CoA + NAD+ => 3-Oxododecanoyl-CoA + H+ + NADH  (cytosol)
   Genes: G533_RS0102025 [WP_027948519_1] or fadB [WP_027949790_1] or G533_RS0110890 [WP_027949976_1]

54. 3-hydroxyacyl-CoA dehydrogenase (3-oxooctadecanoyl-CoA), peroxisomal, EC 1.1.1.35
   3-Oxooctadecanoyl-CoA + H+ + NADH <=> (S)-3-Hydroxyoctadecanoyl-CoA + NAD+  (cytosol)
   Genes: fadB [WP_027949790_1]

55. 3-hydroxyacyl-CoA dehydrogenase (3-oxooctadecanoyl-CoA), EC 1.1.1.35
   (S)-3-Hydroxyoctadecanoyl-CoA + NAD+ => 3-Oxooctadecanoyl-CoA + H+ + NADH  (cytosol)
   Genes: fadB [WP_027949790_1] or G533_RS0110890 [WP_027949976_1]

Genes: G533_RS0107085, G533_RS0108840, G533_RS0108865, G533_RS0117360, accA, accC, accB, accD, G533_RS0102340, G533_RS0105610, G533_RS0108835, G533_RS0108850, G533_RS0114915, G533_RS0116350, G533_RS0116710, G533_RS20670, G533_RS0100895, G533_RS0105750, fabB, G533_RS23665, G533_RS0100525, fadB, G533_RS0110890, G533_RS0116705, WP_027950967.1, G533_RS0117355, G533_RS0117685, G533_RS0111115, G533_RS0117385, G533_RS0102025, fabF, fabG, G533_RS0106025, G533_RS0107465, G533_RS0114615, G533_RS0105760, fadA, fabD, acpP, WP_035528558.1, WP_084638870.1

Subsystem: Membrane Lipid Metabolism